Organism: Psychrobacillus glaciei. Proteins placed by automatic annotation (unreviewed entries).

Sub-pathway: prephenate from chorismate
Step 1 of 1: chorismate mutase (EC 5.4.99.5). Genes: aroH (PB01_07620, A0A5J6SLP4)
  chorismate = prephenate [RHEA:13897]

Pathway: prephenate biosynthesis (metabolic intermediate biosynthesis) in Psychrobacillus glaciei.
